2817477.3 (emmamglass/ProbioticsAndWomensHealth): Chlorocyclohexane and chlorobenzene degradation
Organism: Bacillus paramobilis
10 reactions and 14 genes.
The model file names no subsystems; reactions are grouped by the subsystem or pathway that their identifiers have in BiGG, VMH, KEGG or MetaCyc, so a group may be only a fragment of its pathway.
The model names genes by KEGG entries, such as bwd:CT694_29050. These are probably homologs, not this organism's own genes.

reaction | equation | compartment | EC | gene rule | PMID
Chloroacetic acid halidohydrolase | Chloroacetic acid + H2O <=> Cl- + Glycolate + H+ | cytosol | 3.8.1.2, 3.8.1.3 | bwd:CT694_29050 or sso:SSO0726 or bwd:CT694_17710 or mpz:Marpi_2116 or bsto:C0V70_00295 | -
26DICHDIOX-RXN | 2,6-Dichlorohydroquinone + H2O + O2 <=> 2-Chloromaleylacetate + 2 H+ + Cl- | cytosol | 1.13.11.- | pig:EGT29_02090 | -
rxn03691 | 3-Chloro-cis,cis-muconate + H+ <=> Protoanemonin + CO2 + Cl- | cytosol | 5.5.1.1 | svc:STVA_06510 or pdx:Psed_0821 | -
Protoanemonin lactonohydrolase | Protoanemonin + H2O <=> cis-Acetylacrylate + H+ | cytosol | 3.1.1.45 | pmob:HG718_02700 or llu:AKJ09_01258 or dpg:DESPIGER_0862 | -
4-carboxymethylenebut-2-en-4-olide lactonohydrolase | trans-4-Carboxymethylenebut-2-en-4-olide + H2O <=> Maleylacetate + H+ | cytosol | 3.1.1.45 | pmob:HG718_02700 or llu:AKJ09_01258 or dpg:DESPIGER_0862 | -
4-Carboxymethylenebut-2-en-4-olide lactonohydrolase | 4-Carboxymethylenebut-2-en-4-olide + H2O <=> H+ + Maleylacetate | cytosol | 3.1.1.45 | pmob:HG718_02700 or llu:AKJ09_01258 or dpg:DESPIGER_0862 | -
4-carboxymethylenebut-2-en-4-olide lactonohydrolase | 2,5-Dichloro-carboxymethylenebut-2-en-4-olide + H2O => 2,5-Dichloro-4-oxohex-2-enedioate + H+ | cytosol | 3.1.1.45 | pmob:HG718_02700 or llu:AKJ09_01258 or dpg:DESPIGER_0862 | -
2,3,5-trichlorodienelactone lactonohydrolase | 2,3,5-Trichlorodienelactone + H2O => 2,3,5-Trichloromaleylacetate + H+ | cytosol | 3.1.1.45 | pmob:HG718_02700 or llu:AKJ09_01258 or dpg:DESPIGER_0862 | -
rxn03706 | 4-Chlorocatechol + O2 => 5-Chloro-2-hydroxymuconic semialdehyde + H+ | cytosol | 1.13.11.2 | bca:BCE_4441 or bwd:CT694_18785 | -
rxn03560 | O2 + Quinol => 4-Hydroxymuconic semialdehyde + H+ | cytosol | 1.13.11.-, 1.13.11.66 | sphm:G432_21695 | -